Pathway: Biosynthesis of various plant secondary metabolites - Arcobacter aquimarinus
KEGG pathway aaqi00999
Organism: Arcobacter aquimarinus (Prokaryotes > Bacteria > Campylobacterota > Arcobacter)
The steps and any description are KEGG's general ones. This genome's genes are matched to them by orthology.
Class: Metabolism > Biosynthesis of other secondary metabolites

Reactions
L-Methionine => S-Adenosyl-L-methionine. Orthophosphate + Diphosphate + S-Adenosyl-L-methionine <=> ATP + L-Methionine + H2O (R00177, EC 2.5.1.6). Catalysed by S-adenosylmethionine synthetase: metK (AAQM_0510).
3-Dehydroshikimate => 3,5-Dehydroshikimate. 3-Dehydroshikimate + NADP+ <=> 3,5-Dehydroshikimate + NADPH + H+ (R12885, EC 1.1.1.25). Catalysed by shikimate dehydrogenase: aroE (AAQM_1324).
